L-threonine biosynthesis in Micromonospora parathelypteridis

Class: Amino-acid biosynthesis. Proteins placed by automatic annotation (unreviewed entries).

Sub-pathway: L-threonine from L-aspartate
Step 1 of 5: aspartate kinase (EC 2.7.2.4). Genes: HNR20_002572 (A0A840VMW9)
  L-aspartate + ATP = 4-phospho-L-aspartate + ADP [RHEA:23776]
Step 2 of 5: aspartate-semialdehyde dehydrogenase (EC 1.2.1.11). Genes: asd (HNR20_002571, A0A840VQ14), asd (HNR20_001653, A0A840VVY9)
  L-aspartate 4-semialdehyde + phosphate + NADP(+) = 4-phospho-L-aspartate + NADPH + H(+) [RHEA:24284]
Step 3 of 5: homoserine dehydrogenase (EC 1.1.1.3). Genes: HNR20_001769 (A0A840VTI3)
  L-homoserine + NAD(+) = L-aspartate 4-semialdehyde + NADH + H(+) [RHEA:15757]
  L-homoserine + NADP(+) = L-aspartate 4-semialdehyde + NADPH + H(+) [RHEA:15761]
Step 4 of 5: homoserine kinase (EC 2.7.1.39). Genes: thrB (HNR20_001764, A0A840VYT6)
  L-homoserine + ATP = O-phospho-L-homoserine + ADP + H(+) [RHEA:13985]
Step 5 of 5: threonine synthase (EC 4.2.3.1). Genes: HNR20_001768 (A0A840VJY2)
  O-phospho-L-homoserine + H2O = L-threonine + phosphate [RHEA:10840]
